# Dhh
Organism: Mus musculus (translated from human by orthology)
Evidence: text mining, prediction, high-throughput screens or automatic expansion of pathway diagrams; not curated as such by hand
Identifier: Q61488
Protein name: Desert hedgehog protein

Text-mined or predicted regulation:
1. Egr2 (E3 SUMO-protein ligase EGR2) induces transcription of Dhh [GEREDB; PMID 16923174]
2. Nr0b1 (Nuclear receptor subfamily 0 group B member 1) induces transcription of Dhh [ExTRI; PMID 15829514]
3. Nr5a1 (Steroidogenic factor 1) induces transcription of Dhh [ExTRI; PMID 15829514]
4. Pou3f1 (POU domain, class 3, transcription factor 1) induces transcription of Dhh [ExTRI; PMID 11746771]
5. Sox10 (Transcription factor SOX-10) induces transcription of Dhh [ExTRI; PMID 22514309]
6. Transcription factors without a cited paper, each regulates transcription of Dhh: Ctcf, Egr1, Ets1, Fos, Gata2, Gata3 [PAZAR, DoRothEA confidence D]